A KEGG organism pathway
Organism: Pseudomonas oryziphila (Prokaryotes > Bacteria > other Gammaproteobacteria > Pseudomonas)
Derived from the reference map by orthology, which does not show that the pathway is active here.

## Genes
* EJA05_26900: RNA pyrophosphohydrolase [K08311; EC 3.6.1.-]
* EJA05_08085: ribonuclease E [K08300; EC 3.1.26.12]
* rhlB (EJA05_04855): ATP-dependent RNA helicase RhlB [K03732; EC 5.6.2.7]
* EJA05_21945: phosphopyruvate hydratase [K01689; EC 4.2.1.11]
* pnp (EJA05_03930): polyribonucleotide nucleotidyltransferase [K00962; EC 2.7.7.8]
* EJA05_25410: ribonuclease R [K12573; EC 3.1.13.1]
* EJA05_07915: DEAD/DEAH box helicase [K05592; EC 5.6.2.7]
* recQ (EJA05_20570): DNA helicase RecQ [K03654; EC 5.6.2.4]
* rho (EJA05_00985): transcription termination factor Rho [K03628]
* dnaK (EJA05_03820): molecular chaperone DnaK [K04043]
* groL (EJA05_05195): chaperonin GroEL [K04077; EC 5.6.1.7]
* EJA05_25465: RNA chaperone Hfq [K03666]
* ppk1 (EJA05_00965): polyphosphate kinase 1 [K00937; EC 2.7.4.1]
* ppk2 (EJA05_01540): polyphosphate kinase 2 [K22468; EC 2.7.4.34]
* ppk2 (EJA05_13680): polyphosphate kinase 2 [K22468; EC 2.7.4.34]
* EJA05_03990: polynucleotide adenylyltransferase PcnB [K00970; EC 2.7.7.19]

Name of this pathway: RNA degradation - Pseudomonas oryziphila
KEGG pathway pory03018
Class: Genetic Information Processing > Folding, sorting and degradation

The correct processing, quality control and turnover of cellular RNA molecules are critical to many aspects in the expression of genetic information. In eukaryotes, two major pathways of mRNA decay exist and both pathways are initiated by poly(A) shortening of the mRNA. In the 5' to 3' pathway, this is followed by decapping which then permits the 5' to 3' exonucleolytic degradation of transcripts. In the 3' to 5' pathway, the exosome, a large multisubunit complex, plays a key role. The exosome exists in archaeal cells, too. In bacteria, endoribonuclease E, a key enzyme involved in RNA decay and processing, organizes a protein complex called degradosome. RNase E or R interacts with the phosphate-dependent exoribonuclease polynucleotide phosphorylase, DEAD-box helicases, and additional factors in the RNA-degrading complex.
